Pathway: Pantothenate and CoA biosynthesis - Candidatus Kaiserbacteria bacterium NC_groundwater_79_Ag_B-0.1um_58_26
KEGG pathway kbn00770
Organism: Candidatus Kaiserbacteria bacterium NC_groundwater_79_Ag_B-0.1um_58_26 (Prokaryotes > Bacteria > Bacteria incertae sedis > Bacteria candidate phyla)
The steps and any description are KEGG's general ones. This genome's genes are matched to them by orthology.
Class: Metabolism > Metabolism of cofactors and vitamins

Reactions
L-Valine <=> 3-Methyl-2-oxobutanoic acid. L-Valine + 2-Oxoglutarate <=> 3-Methyl-2-oxobutanoic acid + L-Glutamate (R01214, EC 2.6.1.42). Catalysed by branched-chain amino acid aminotransferase: HYS26_03875.
(S)-2-Acetolactate => (R)-2,3-Dihydroxy-3-methylbutanoate. (R)-2,3-Dihydroxy-3-methylbutanoate + NADP+ <=> (S)-2-Acetolactate + NADPH + H+ (R04439, EC 1.1.1.86). Catalysed by ketol-acid reductoisomerase: ilvC (HYS26_00785).
